Glycerophospholipid metabolism in Elstera cyanobacteriorum

Class: Membrane lipid metabolism. Proteins placed by automatic annotation (unreviewed entries).

Member: glycerol-3-phosphate dehydrogenase [NAD(P)(+)] (EC 1.1.1.94); glycerol-3-phosphate dehydrogenase (NAD(+)) (EC 1.1.1.8). Genes: gpsA (CHR90_13280, A0A255XLV1)
  sn-glycerol 3-phosphate + NAD(+) = dihydroxyacetone phosphate + NADH + H(+) [RHEA:11092]
  sn-glycerol 3-phosphate + NADP(+) = dihydroxyacetone phosphate + NADPH + H(+) [RHEA:11096]
